A KEGG organism pathway
Organism: Pseudomonas vanderleydeniana (Prokaryotes > Bacteria > other Gammaproteobacteria > Pseudomonas)
Derived from the reference map by orthology, which does not show that the pathway is active here.

Interactions and regulation (reference wiring, genes placed by orthology)
  HU752_023370 [rhlI] is linked to HU752_023375 [rhlR] via N-Butyryl-L-homoserine lactone.
  HU752_023375 [rhlR] represses expression of trpE and HU752_029600 [trpG].
  HU752_023375 [rhlR] induces expression of HU752_023370 [rhlI], HU752_023375 [rhlR] and HU752_030375 [rhlA].
  HU752_023375 [rhlR] induces expression of HU752_022310 [aroF]/HU752_024050 [aroF]/HU752_025005 [aroF].
  HU752_011970 [qseC]/HU752_019355 [qseC]/HU752_023620 [qseC] activates HU752_011975 [qseB]/HU752_019360 [qseB]/HU752_023625 [qseB] and HU752_025115 [kdpE] by phosphorylation.
  crp/HU752_001950 [crp]/HU752_008570 [crp] induces expression of zur.
  HU752_011910 [toxJ] induces expression of ribA, ribD, HU752_008080 [TC.BAT2]/HU752_012775 [TC.BAT2] and HU752_007695 [oprM] group (HU752_007695 [oprM], HU752_010350 [oprM], HU752_016390 [oprM], HU752_018460 [oprM], HU752_019780 [oprM], HU752_020065 [oprM], HU752_023490 [oprM], HU752_027535 [oprM]).

Genes
  yidC (HU752_001035): membrane protein insertase YidC [K03217]
  zur (HU752_001430): zinc uptake transcriptional repressor Zur [K09823]
  HU752_001950: Crp/Fnr family transcriptional regulator [K10914]
  secB (HU752_002695): protein-export chaperone SecB [K03071]
  hfq (HU752_003620): RNA chaperone Hfq [K03666]
  HU752_003750: branched-chain amino acid ABC transporter substrate-binding protein [K01999]
  HU752_003755: branched-chain amino acid ABC transporter permease LivH [K01997]
  livM (HU752_003760): high-affinity branched-chain amino acid ABC transporter permease LivM [K01998]
  HU752_003765: ATP-binding cassette domain-containing protein [K01995]
  HU752_003770: ABC transporter ATP-binding protein [K01996]
  yajC (HU752_006250): preprotein translocase subunit YajC [K03210]
  ffh (HU752_006540): signal recognition particle protein [K03106; EC 3.6.5.4]
  HU752_006655: ABC transporter permease [K02053]
  HU752_006660: ABC transporter permease [K02054]
  HU752_006665: ABC transporter ATP-binding protein [K02052]
  HU752_006670: ABC transporter substrate-binding protein [K02055]
  HU752_007545: ABC transporter ATP-binding protein [K01996]
  livG (HU752_007550): high-affinity branched-chain amino acid ABC transporter ATP-binding protein LivG [K01995]
  HU752_007555: high-affinity branched-chain amino acid ABC transporter permease LivM [K01998]
  livH (HU752_007560): high-affinity branched-chain amino acid ABC transporter permease LivH [K01997]
  HU752_007565: branched-chain amino acid ABC transporter substrate-binding protein [K01999]
  HU752_007695: AdeC/AdeK/OprM family multidrug efflux complex outer membrane factor [K18139]
  HU752_008080: DMT family transporter [K09936]
  secA (HU752_008185): preprotein translocase subunit SecA [K03070; EC 7.4.2.8]
  HU752_008570: cyclic nucleotide-binding domain-containing protein [K10914]
  HU752_010350: efflux transporter outer membrane subunit [K18139]
  HU752_010585: ABC transporter substrate-binding protein [K02055]
  HU752_010605: ABC transporter permease [K02053]
  HU752_010610: ABC transporter permease [K02054]
  HU752_010615: ABC transporter ATP-binding protein [K02052]
  HU752_011910: LuxR C-terminal-related transcriptional regulator [K20330]
  HU752_011970: sensor histidine kinase N-terminal domain-containing protein [K07645; EC 2.7.13.3]
  HU752_011975: response regulator [K07666]
  HU752_012170: ABC transporter substrate-binding protein [K02035]
  HU752_012175: ABC transporter permease [K02033]
  HU752_012180: ABC transporter permease [K02034]
  HU752_012185: ABC transporter ATP-binding protein [K02031, K02032]
  HU752_012775: DMT family transporter [K09936]
  HU752_013280: ABC transporter substrate-binding protein [K02035]
  HU752_013285: ABC transporter permease [K02033]
  HU752_013290: ABC transporter permease [K02034]
  HU752_013295: ABC transporter ATP-binding protein [K02031, K02032]
  HU752_013975: ABC transporter ATP-binding protein [K02052]
  HU752_013980: ABC transporter permease [K02053]
  HU752_013985: ABC transporter permease [K02054]
  HU752_013990: polyamine ABC transporter substrate-binding protein [K02055]
  HU752_014540: ABC transporter ATP-binding protein [K02052]
  HU752_014545: ABC transporter permease subunit [K02053]
  HU752_014550: ABC transporter permease [K02053]
  HU752_014555: ABC transporter substrate-binding protein [K02055]
  HU752_014765: ABC transporter ATP-binding protein [K01995]
  HU752_014770: branched-chain amino acid ABC transporter permease [K01997]
  HU752_014775: branched-chain amino acid ABC transporter permease [K01998]
  HU752_014780: ABC transporter substrate-binding protein [K01999]
  HU752_014785: ABC transporter ATP-binding protein [K01996]
  HU752_016045: ABC transporter substrate-binding protein [K02035]
  HU752_016050: ABC transporter permease [K02033]
  HU752_016055: ABC transporter permease [K02034]
  HU752_016060: ABC transporter ATP-binding protein [K02031, K02032]
  HU752_016075: ABC transporter substrate-binding protein [K02035]
  HU752_016390: efflux transporter outer membrane subunit [K18139]
  HU752_016610: branched-chain amino acid ABC transporter substrate-binding protein [K01999]
  HU752_016615: ABC transporter ATP-binding protein [K01996]
  HU752_016620: ABC transporter ATP-binding protein [K01995]
  HU752_016625: ABC transporter ATP-binding protein [K01998]
  HU752_016630: branched-chain amino acid ABC transporter permease [K01997]
  HU752_017190: ABC transporter substrate-binding protein [K02035]
  HU752_017195: ABC transporter ATP-binding protein [K02032]
  HU752_017200: ABC transporter ATP-binding protein [K02031]
  HU752_017205: ABC transporter permease [K02034]
  HU752_017210: ABC transporter permease [K02033]
  HU752_017280: AMP-binding protein [K01897; EC 6.2.1.3]
  HU752_018460: efflux transporter outer membrane subunit [K18139]
  HU752_018960: AMP-binding protein [K01897; EC 6.2.1.3]
  HU752_019100: ABC transporter substrate-binding protein [K02035]
  HU752_019105: ABC transporter permease [K02033]
  HU752_019110: D,D-dipeptide ABC transporter permease [K02034]
  HU752_019115: ABC transporter ATP-binding protein [K02031]
  HU752_019120: ABC transporter ATP-binding protein [K02032]
  HU752_019355: sensor histidine kinase N-terminal domain-containing protein [K07645; EC 2.7.13.3]
  HU752_019360: response regulator [K07666]
  HU752_019780: efflux transporter outer membrane subunit [K18139]
  HU752_020065: efflux transporter outer membrane subunit [K18139]
  HU752_021245: ABC transporter substrate-binding protein [K02055]
  HU752_022310: 3-deoxy-7-phosphoheptulonate synthase [K01626; EC 2.5.1.54]
  HU752_023370: GNAT family N-acetyltransferase [K13061; EC 2.3.1.184]
  HU752_023375: autoinducer binding domain-containing protein [K18099]
  HU752_023490: efflux transporter outer membrane subunit [K18139]
  HU752_023620: sensor histidine kinase N-terminal domain-containing protein [K07645; EC 2.7.13.3]
  HU752_023625: response regulator transcription factor [K07666]
  HU752_024050: 3-deoxy-7-phosphoheptulonate synthase class II [K01626; EC 2.5.1.54]
  HU752_025005: 3-deoxy-7-phosphoheptulonate synthase [K01626; EC 2.5.1.54]
  HU752_025115: response regulator [K07667]
  HU752_025185: AMP-binding protein [K01897; EC 6.2.1.3]
  HU752_025415: extracellular solute-binding protein [K02055]
  HU752_025425: ABC transporter permease subunit [K02054]
  HU752_025430: ABC transporter permease [K02053]
  HU752_025435: ABC transporter ATP-binding protein [K02052]
  fadD1 (HU752_026355): long-chain-fatty-acid--CoA ligase FadD1 [K01897; EC 6.2.1.3]
  fadD2 (HU752_026360): long-chain-fatty-acid--CoA ligase FadD2 [K01897; EC 6.2.1.3]
  HU752_027535: efflux transporter outer membrane subunit [K18139]
  secG (HU752_028690): preprotein translocase subunit SecG [K03075]
  ribA (HU752_029070): GTP cyclohydrolase II [K01497; EC 3.5.4.25]
  ribD (HU752_029110): bifunctional diaminohydroxyphosphoribosylaminopyrimidine deaminase/5-amino-6-(5-phosphoribosylamino)uracil reductase RibD [K11752; EC 3.5.4.26, 1.1.1.193]
  secY (HU752_029290): preprotein translocase subunit SecY [K03076]
  secE (HU752_029455): preprotein translocase subunit SecE [K03073]
  crp (HU752_029580): cAMP-activated global transcriptional regulator CRP [K10914]
  HU752_029600: aminodeoxychorismate/anthranilate synthase component II [K01658; EC 4.1.3.27]
  trpE (HU752_029605): anthranilate synthase component I [K01657; EC 4.1.3.27]
  HU752_029620: ABC transporter permease [K02053]
  HU752_029625: ABC transporter permease [K02054]
  HU752_029630: ABC transporter substrate-binding protein [K02055]
  HU752_029635: ABC transporter ATP-binding protein [K02052]
  HU752_030375: alpha/beta hydrolase [K18100; EC 2.4.1.-]
  ftsY (HU752_030800): signal recognition particle-docking protein FtsY [K03110]

Compounds on the reference map, across all species
Oxygen; Orthophosphate; Sulfate; Succinate semialdehyde; 4-Aminobutanoate; L-Noradrenaline; L-Adrenaline; L-Fucose; N-Butyryl-L-homoserine lactone; N-(3-Oxooctanoyl)homoserine lactone; N-Heptanoylhomoserine lactone; N-(3-Hydroxy-7-cis-tetradecenoyl)homoserine lactone; 2-Heptyl-3-hydroxy-quinolone; AI-2; 3',5'-Cyclic diGMP; CAI-1; N-Acyl-L-homoserine lactone; cis-11-Methyl-2-dodecenoic acid; 2-Heptyl-4(1H)-quinolone; N-(4-Coumaroyl)-L-homoserine lactone; (4S)-4-Hydroxy-5-phosphooxypentane-2,3-dione; N-(3-Hydroxybutanoyl)-L-homoserine lactone; N-Hexanoyl-L-homoserine lactone; N-(3-Oxohexanoyl)-L-homoserine lactone; N-Octanoyl-L-homoserine lactone; N-3-Hydroxyoctanoyl-L-homoserine lactone; N-3-Oxo-dodecanoyl-L-homoserine lactone; cis-2-Dodecenoic acid; AIP-1; CSP; CSP; Blp; SHP2; SHP3; cCF10; iCF10; cAD1; iAD1; ComX pheromone; PhrA pentapeptide; PhrC pentapeptide; PhrE pentapeptide; PhrF pentapeptide; PhrG pentapeptide; PhrH pentapeptide; PhrK pentapeptide; NprX peptide; PapR peptide; AIP-2; AIP-3; AIP-4; AgrD peptide; AgrD1 peptide; GBAP; R-THMF

Name of this pathway: Quorum sensing - Pseudomonas vanderleydeniana
KEGG pathway pvw02024
Class: Cellular Processes > Cellular community - prokaryotes

Quorum sensing (QS) is a regulatory system that allows bacteria to share information about cell density and adjust gene expression accordingly. All QS bacteria produce and release chemical signal molecules called autoinducers (AIs) that increase in concentration as a function of cell density. The most commonly studied AIs belong to one of the following three categories: acylated homoserine lactones, also referred to as AI-1, used by Gram-negative bacteria; peptide signals, used by Gram-positive bacteria; and AI-2, used by both Gram-negative and Gram-positive bacteria. QS can be divided into at least 4 steps: production of AIs by the bacterial cell; release of AIs, either actively or passively, into the surrounding environment; recognition of AIs by specific receptors; and leading to changes in gene regulation once they exceed a threshold concentration. The processes controlled by QS include virulence, competence, conjugation, antibiotic production, motility, sporulation, and biofilm formation.

Related pathways
  Flagellar assembly
